Gluconeogenesis in Flavimobilis soli

Class: Carbohydrate biosynthesis. Proteins placed by automatic annotation (unreviewed entries).

Member: phosphoenolpyruvate carboxykinase (GTP) (EC 4.1.1.32). Genes: pckG (ATL41_1275, A0A2A9EBV1)
  oxaloacetate + GTP = phosphoenolpyruvate + GDP + CO2 [RHEA:10388]
Member: glucose-6-phosphate isomerase (EC 5.3.1.9). Genes: pgi (ATL41_0819, A0A2A9ED17)
  alpha-D-glucose 6-phosphate = beta-D-fructose 6-phosphate [RHEA:11816]
Member: triose-phosphate isomerase (EC 5.3.1.1). Genes: tpiA (ATL41_0401, A0A2A9EAM9)
  D-glyceraldehyde 3-phosphate = dihydroxyacetone phosphate [RHEA:18585]
